Streptomycin biosynthesis - Komagataeibacter oboediens
KEGG pathway koi00521
Organism: Komagataeibacter oboediens (Prokaryotes > Bacteria > Alphaproteobacteria > Komagataeibacter)
Derived from the reference map by orthology, which does not show that the pathway is active here.
Class: Metabolism > Biosynthesis of other secondary metabolites

Streptomycin is an aminocyclitol-aminoglycoside antibiotic produced by Streptomyces griseus. Streptomycin consists of aminocyclitol (streptidine), 6-deoxyhexose (streptose), and N-methyl-L-glucosamine moieties, which are formed by independent biosynthetic pathways. All of the moieties are derived from D-glucose. The streptidine moiety is synthesized via myo-inositol, which is then oxidized at C-1 and transaminated to give scyllo-inosamine. After phosphorylation, the compound is transamidinated by arginine. The same procedure is repeated at the C-3 position. The streptose moiety is made from D-glucose via a dTDP-glucose pathway. The exact biosynthetic route for the N-methyl-L-glucosamine moiety is unknown, though the biosynthetic gene cluster have been proposed.

dTDP-L-Rha biosynthesis, Glc-1P => dTDP-L-Rha (module M00793, complete in this genome):
(1) D-Glucose 1-phosphate => dTDP-glucose. dTTP + D-Glucose 1-phosphate <=> Diphosphate + dTDP-glucose (R02328, EC 2.7.7.24). Catalysed by glucose-1-phosphate thymidylyltransferase: rfbA (LV478_04650), rfbA (LV478_10080).
(2) dTDP-glucose => dTDP-4-oxo-6-deoxy-D-glucose. dTDP-glucose <=> dTDP-4-oxo-6-deoxy-D-glucose + H2O (R06513, EC 4.2.1.46). Catalysed by dTDP-glucose 4,6-dehydratase: rfbB (LV478_04645), rfbB (LV478_10075).
(3) dTDP-4-oxo-6-deoxy-D-glucose <=> dTDP-4-dehydro-beta-L-rhamnose (R06514, EC 5.1.3.13). Catalysed by dTDP-4-dehydrorhamnose 3,5-epimerase: rfbC (LV478_09980).
(4) dTDP-4-dehydro-beta-L-rhamnose => dTDP-L-rhamnose. dTDP-L-rhamnose + NADP+ <=> dTDP-4-dehydro-beta-L-rhamnose + NADPH + H+ (R02777, EC 1.1.1.133). Catalysed by dTDP-4-dehydrorhamnose reductase: rfbD (LV478_09975).

Further reactions:
- D-Glucose 1-phosphate <=> D-Glucose 6-phosphate (R08639, EC 5.4.2.2). Catalysed by phosphoglucomutase: pgm (LV478_16345).
- 1D-myo-Inositol 3-phosphate => myo-Inositol. 1D-myo-Inositol 3-phosphate + H2O <=> myo-Inositol + Orthophosphate (R01187, EC 3.1.3.25). Catalysed by myo-inositol-1(or 4)-monophosphatase: LV478_06910, LV478_10470.
- myo-Inositol => 2,4,6/3,5-Pentahydroxycyclohexanone. myo-Inositol + NAD+ <=> 2,4,6/3,5-Pentahydroxycyclohexanone + NADH + H+ (R01183, EC 1.1.1.18). Catalysed by myo-inositol 2-dehydrogenase / D-chiro-inositol 1-dehydrogenase: iolG (LV478_13050).
- D-Glucose => D-Glucose 6-phosphate. ATP + D-Glucose <=> ADP + D-Glucose 6-phosphate (R00299, EC 2.7.1.2). Catalysed by glucokinase: glk (LV478_09355).

Compounds on the reference map, across all species:
D-Glucose; D-Glucose 6-phosphate; D-Glucose 1-phosphate; myo-Inositol; Streptomycin; dTDP-4-dehydro-beta-L-rhamnose; 2,4,6/3,5-Pentahydroxycyclohexanone; dTDP-glucose; Streptidine 6-phosphate; Streptomycin 6-phosphate; 1-Amino-1-deoxy-scyllo-inositol; Dihydrostreptomycin 6-phosphate; 1-Amino-1-deoxy-scyllo-inositol 4-phosphate; 1-Guanidino-1-deoxy-scyllo-inositol 4-phosphate; 1D-1-Guanidino-3-amino-1,3-dideoxy-scyllo-inositol; dTDP-L-rhamnose; dTDP-L-dihydrostreptose; 1D-myo-Inositol 3-phosphate; 1-Guanidino-1-deoxy-scyllo-inositol; 1D-1-Guanidino-1-deoxy-3-dehydro-scyllo-inositol; O-(1->4)-alpha-L-Dihydrostreptosyl-streptidine 6-phosphate; NDP-N-methyl-L-glucosamine; N1-Amidinostreptamine 6-phosphate; dTDP-4-oxo-6-deoxy-D-glucose

Modules complete in this genome:
- dTDP-L-Rha biosynthesis, Glc-1P => dTDP-L-Rha (M00793)

Related pathways:
- Polyketide sugar unit biosynthesis
